Carbohydrate metabolism > sucrose metabolism > biosynthesis > cytosolic triose-phosphate isomerase
Miscanthus sinensis, MapMan bin assignment (PLAZA 5.0)

Identifier: 3.1.2.1
Parent bin: Carbohydrate metabolism > sucrose metabolism > biosynthesis

Genes assigned to this bin (4):
Misin05G072000, Misin05G342700, Misin06G078400, Misin06G319000
